Organism: Kribbella shirazensis. Proteins placed by automatic annotation (unreviewed entries).

Sub-pathway: NH(3) and pyruvate from L-alanine
Step 1 of 1: alanine dehydrogenase (EC 1.4.1.1). Genes: BJY22_003321 (A0A7X6A1W1)
  L-alanine + NAD(+) + H2O = pyruvate + NH4(+) + NADH + H(+) [RHEA:18405]

Pathway: L-alanine degradation via dehydrogenase pathway (amino-acid degradation) in Kribbella shirazensis.
